Bacteroides ovatus FDAARGOS_733

Carbohydrate-active enzymes of this genome, by CAZy family (locus or protein name [GenBank protein]).
Taxonomy ID: 28116
Lineage: cellular organisms; Bacteria; Pseudomonadati; FCB group; Bacteroidota/Chlorobiota group; Bacteroidota; Bacteroidia; Bacteroidales; Bacteroidaceae; Bacteroides
Glycoside Hydrolases (GH) in 329 proteins; GlycosylTransferases (GT) in 85 proteins; Polysaccharide Lyases (PL) in 32 proteins; Carbohydrate Esterases (CE) in 33 proteins; Carbohydrate-Binding Modules (CBM) in 42 proteins

GH2
  FOC41_17105 [QGT72566.1]
  FOC41_03120 [QGT70023.1]
  FOC41_09375 [QGT71169.1]
  FOC41_20195 [QGT73129.1]
  FOC41_16880 [QGT72528.1]
  FOC41_17155 [QGT72574.1]
  FOC41_16835 [QGT72520.1]
  FOC41_11475 [QGT71549.1]
  FOC41_11515 [QGT71556.1]
  FOC41_14330 [QGT72070.1]
  FOC41_02980 [QGT70000.1]
  FOC41_23040 [QGT74311.1]
  FOC41_18615 [QGT72839.1]
  FOC41_22470 [QGT73544.1]
  FOC41_15990 [QGT72367.1]
  FOC41_06745 [QGT70682.1]
  FOC41_19450 [QGT72989.1]
  FOC41_16170 [QGT72401.1]
  FOC41_05195 [QGT70401.1]
  FOC41_16845 [QGT72522.1]
  FOC41_16535 [QGT72467.1]
  FOC41_16870 [QGT72527.1]
  FOC41_01775 [QGT69774.1]
  FOC41_16160 [QGT72399.1]
  FOC41_16600 [QGT72478.1]
  FOC41_24930 [QGT73994.1]
  FOC41_02985 [QGT70001.1]
  FOC41_10815 [QGT74167.1]
  FOC41_18545 [QGT72826.1]
GH2+CBM32
  FOC41_22075 [QGT73475.1]
  FOC41_18175 [QGT72755.1]
GH2+CBMnc
  FOC41_20655 [QGT73216.1]
  FOC41_13580 [QGT71935.1]
GH3
  FOC41_19650 (BglX) [QGT73027.1]
  FOC41_11525 [QGT71558.1]
  FOC41_11545 [QGT74176.1]
  FOC41_16650 [QGT72488.1]
  FOC41_18215 (BglX) [QGT72763.1]
  FOC41_15975 [QGT72364.1]
  FOC41_25250 [QGT74048.1]
  FOC41_16985 (BglX) [QGT72545.1]
  FOC41_18370 [QGT72794.1]
  FOC41_22330 [QGT73519.1]
  FOC41_16055 [QGT72379.1]
  FOC41_16595 [QGT72477.1]
  FOC41_17040 [QGT72556.1]
  FOC41_09685 [QGT71222.1]
  FOC41_16050 [QGT72378.1]
  FOC41_15970 [QGT72363.1]
  FOC41_14515 [QGT72105.1]
  FOC41_19820 [QGT73057.1]
  FOC41_19735 [QGT73041.1]
  FOC41_16980 [QGT72544.1]
GH5
  FOC41_14270 [QGT72058.1]
  FOC41_14190 [QGT72042.1]
  FOC41_16510 [QGT74225.1]
  FOC41_16530 [QGT72466.1]
  FOC41_19885 [QGT73070.1]
  FOC41_16635 [QGT72485.1]
  FOC41_16540 [QGT72468.1]
GH9
  FOC41_16615 [QGT72481.1]
GH10
  FOC41_10945 [QGT71449.1]
GH10+CBM4
  FOC41_10960 [QGT71452.1]
GH10+CBM4+CBMnc+GH10
  FOC41_19880 [QGT73069.1]
GH13
  FOC41_20240 [QGT73138.1]
  FOC41_04905 [QGT70347.1]
  FOC41_04895 [QGT74097.1]
  FOC41_25200 [QGT74041.1]
  FOC41_10985 (PulA) [QGT71457.1]
  FOC41_25195 (PulA) [QGT74040.1]
GH15
  FOC41_14150 [QGT72039.1]
GH16
  FOC41_14305 [QGT72065.1]
  FOC41_17020 [QGT72552.1]
  FOC41_14720 [QGT72145.1]
GH18
  FOC41_25230 [QGT74045.1]
  FOC41_17860 [QGT72701.1]
  FOC41_21745 [QGT73415.1]
  FOC41_16740 [QGT72505.1]
  FOC41_12805 [QGT71789.1]
  FOC41_20420 [QGT73172.1]
  FOC41_02625 [QGT69936.1]
  FOC41_02595 [QGT69930.1]
  FOC41_10845 [QGT71432.1]
GH20
  FOC41_01785 [QGT69776.1]
  FOC41_14265 [QGT72057.1]
  FOC41_12270 [QGT71689.1]
  FOC41_21075 [QGT73289.1]
  FOC41_01780 [QGT69775.1]
  FOC41_10820 [QGT71428.1]
  FOC41_20155 [QGT73121.1]
  FOC41_07190 [QGT70765.1]
  FOC41_23325 [QGT73700.1]
  FOC41_12265 [QGT71688.1]
GH23
  FOC41_00455 [QGT69530.1]
  FOC41_24190 [QGT73861.1]
GH23+CBM50
  FOC41_21820 [QGT73428.1]
GH24
  FOC41_10455 [QGT71364.1]
  FOC41_05010 [QGT70365.1]
GH25
  FOC41_01000 [QGT69630.1]
GH26
  FOC41_17060 [QGT72560.1]
  FOC41_19740 [QGT73042.1]
GH27
  FOC41_01715 [QGT69763.1]
GH27+CBM35
  FOC41_14820 [QGT72163.1]
GH28
  FOC41_02705 [QGT69950.1]
  FOC41_22490 [QGT74304.1]
  FOC41_20535 [QGT73192.1]
  FOC41_22605 [QGT73565.1]
  FOC41_00145 [QGT69470.1]
  FOC41_22460 [QGT73542.1]
  FOC41_00195 [QGT69480.1]
  FOC41_18185 [QGT72757.1]
  FOC41_00940 [QGT69619.1]
  FOC41_16875 [QGT74232.1]
  FOC41_22325 [QGT73518.1]
  FOC41_22450 [QGT73540.1]
  FOC41_22775 [QGT73597.1]
  FOC41_22670 [QGT74308.1]
GH29
  FOC41_11665 [QGT71581.1]
  FOC41_10810 [QGT71427.1]
  FOC41_11835 [QGT71612.1]
GH30
  FOC41_16715 [QGT72500.1]
  FOC41_18360 [QGT72792.1]
  FOC41_16710 [QGT72499.1]
GH31
  FOC41_19840 [QGT73061.1]
  FOC41_16605 [QGT72479.1]
  FOC41_20085 [QGT73108.1]
  FOC41_01195 [QGT69668.1]
  FOC41_17115 [QGT74239.1]
  FOC41_22090 [QGT73478.1]
  FOC41_19830 [QGT73059.1]
  FOC41_20650 [QGT73215.1]
GH32
  FOC41_11425 [QGT71539.1]
  FOC41_11430 [QGT71540.1]
  FOC41_11460 [QGT71546.1]
GH33
  FOC41_09720 [QGT71229.1]
  FOC41_09700 [QGT71225.1]
GH35
  FOC41_18405 [QGT72800.1]
  FOC41_13460 [QGT71913.1]
  FOC41_23785 [QGT73785.1]
GH35+CBM32
  FOC41_00945 [QGT69620.1]
  FOC41_20060 [QGT73103.1]
GH36
  FOC41_00285 [QGT69497.1]
  FOC41_19045 [QGT72919.1]
  FOC41_17345 [QGT74245.1]
  FOC41_17335 [QGT72605.1]
GH38
  FOC41_18170 [QGT72754.1]
  FOC41_22065 [QGT73473.1]
GH39
  FOC41_23740 [QGT73776.1]
GH42
  FOC41_22480 [QGT73545.1]
  FOC41_14195 [QGT72043.1]
GH43
  FOC41_17210 [QGT72584.1]
  FOC41_20105 [QGT74279.1]
  FOC41_16995 [QGT72547.1]
  FOC41_18605 [QGT72837.1]
  FOC41_02690 [QGT74080.1]
  FOC41_17165 [QGT72575.1]
  FOC41_00780 [QGT69589.1]
  FOC41_16205 [QGT74220.1]
  FOC41_20065 [QGT73104.1]
  FOC41_00765 [QGT69586.1]
  FOC41_11535 [QGT71559.1]
  FOC41_16265 [QGT72419.1]
  FOC41_10940 [QGT71448.1]
  FOC41_18220 [QGT72764.1]
  FOC41_00775 [QGT69588.1]
  FOC41_19460 [QGT72991.1]
  FOC41_14205 [QGT72045.1]
  FOC41_19455 [QGT72990.1]
GH43+CBM6
  FOC41_19845 [QGT73062.1]
  FOC41_19895 [QGT73072.1]
GH43+CBM91
  FOC41_16640 [QGT72486.1]
  FOC41_19850 [QGT73063.1]
  FOC41_22765 [QGT73595.1]
  FOC41_19825 [QGT73058.1]
  FOC41_19815 [QGT73056.1]
  FOC41_22150 [QGT73488.1]
  FOC41_00290 [QGT69498.1]
  FOC41_16645 [QGT72487.1]
GH43+CBM91+CBM6
  FOC41_22335 [QGT73520.1]
GH43+GH43
  FOC41_22475 [QGT74303.1]
GH50
  FOC41_13570 [QGT71933.1]
  FOC41_13575 [QGT71934.1]
  FOC41_20635 [QGT73212.1]
GH51
  FOC41_20070 [QGT73105.1]
  FOC41_01230 [QGT69675.1]
  FOC41_17175 [QGT72577.1]
  FOC41_01270 [QGT69682.1]
GH53
  FOC41_24935 [QGT73995.1]
GH57
  FOC41_23160 [QGT73669.1]
GH66
  FOC41_17120 [QGT72568.1]
GH67
  FOC41_10935 [QGT71447.1]
GH73+CBM50
  FOC41_10100 [QGT71296.1]
GH76
  FOC41_18245 [QGT72769.1]
  FOC41_18195 [QGT72759.1]
  FOC41_20730 [QGT73230.1]
  FOC41_20700 [QGT73224.1]
  FOC41_18225 [QGT72765.1]
  FOC41_19485 [QGT72996.1]
  FOC41_12965 [QGT71820.1]
  FOC41_12960 [QGT71819.1]
  FOC41_19500 [QGT72999.1]
GH78
  FOC41_16560 [QGT72472.1]
  FOC41_18160 [QGT72752.1]
  FOC41_22085 [QGT73477.1]
  FOC41_17310 [QGT72601.1]
  FOC41_02910 [QGT74083.1]
  FOC41_02700 [QGT74081.1]
GH78+GH33
  FOC41_02725 [QGT69954.1]
GH88
  FOC41_21120 [QGT73296.1]
  FOC41_00295 [QGT69499.1]
  FOC41_18665 [QGT72848.1]
  FOC41_24865 [QGT73982.1]
  FOC41_17480 [QGT72632.1]
  FOC41_23490 [QGT73729.1]
GH88+GH92
  FOC41_01125 [QGT69655.1]
GH89
  FOC41_01695 [QGT69759.1]
  FOC41_15720 [QGT72320.1]
  FOC41_15740 [QGT72324.1]
GH92
  FOC41_21775 [QGT73421.1]
  FOC41_12955 [QGT71818.1]
  FOC41_14735 [QGT72148.1]
  FOC41_20685 [QGT73221.1]
  FOC41_17380 [QGT74246.1]
  FOC41_14370 [QGT72078.1]
  FOC41_21640 [QGT73396.1]
  FOC41_14325 [QGT72069.1]
  FOC41_02655 [QGT69942.1]
  FOC41_14315 [QGT72067.1]
  FOC41_22135 [QGT73485.1]
  FOC41_17355 [QGT72608.1]
  FOC41_21795 [QGT74291.1]
  FOC41_21650 [QGT73398.1]
  FOC41_19515 [QGT73002.1]
  FOC41_21780 [QGT73422.1]
  FOC41_21635 [QGT73395.1]
  FOC41_22140 [QGT73486.1]
  FOC41_11480 [QGT71550.1]
  FOC41_20710 [QGT73226.1]
  FOC41_22070 [QGT73474.1]
GH95
  FOC41_23790 [QGT73786.1]
  FOC41_02740 [QGT69957.1]
  FOC41_24890 [QGT73987.1]
  FOC41_19905 [QGT73074.1]
  FOC41_17370 [QGT72611.1]
  FOC41_11520 [QGT71557.1]
  FOC41_20505 [QGT73186.1]
GH97
  FOC41_24580 [QGT73933.1]
  FOC41_21655 [QGT73399.1]
  FOC41_14185 [QGT72041.1]
  FOC41_01675 [QGT69755.1]
  FOC41_05745 [QGT70498.1]
  FOC41_20235 [QGT73137.1]
  FOC41_20075 [QGT73106.1]
  FOC41_19835 [QGT73060.1]
  FOC41_18180 [QGT72756.1]
  FOC41_00215 [QGT69484.1]
  FOC41_01690 [QGT69758.1]
GH105
  FOC41_22735 [QGT73589.1]
  FOC41_16215 [QGT72409.1]
  FOC41_16155 [QGT72398.1]
  FOC41_22215 [QGT73498.1]
  FOC41_20115 [QGT73113.1]
  FOC41_16045 [QGT72377.1]
  FOC41_02735 [QGT69956.1]
  FOC41_00930 [QGT69617.1]
  FOC41_16885 [QGT72529.1]
  FOC41_16685 [QGT72495.1]
  FOC41_22585 [QGT73562.1]
GH106
  FOC41_18620 [QGT72840.1]
  FOC41_15675 (fragment) [QGT72311.1]
  FOC41_15670 [QGT72310.1]
  FOC41_22445 [QGT74302.1]
  FOC41_03105 [QGT70020.1]
GH109
  FOC41_23050 [QGT74312.1]
  FOC41_23055 [QGT73650.1]
GH110
  FOC41_17375 [QGT72612.1]
GH115
  FOC41_16225 [QGT72411.1]
  FOC41_16320 [QGT72429.1]
  FOC41_19910 [QGT73075.1]
GH123
  FOC41_15335 [QGT72251.1]
GH125
  FOC41_20695 [QGT73223.1]
  FOC41_19520 [QGT73003.1]
  FOC41_18240 [QGT72768.1]
GH127
  FOC41_02900 [QGT69986.1]
GH130
  FOC41_02650 [QGT69941.1]
  FOC41_16165 [QGT72400.1]
  FOC41_17555 [QGT72647.1]
  FOC41_20690 [QGT73222.1]
  FOC41_17090 [QGT72563.1]
  FOC41_22145 [QGT73487.1]
  FOC41_16550 [QGT72470.1]
GH133
  FOC41_23150 [QGT73667.1]
GH137+GH2+CBM57+CBM97
  FOC41_02960 [QGT69996.1]
GH138
  FOC41_02955 [QGT74084.1]
GH139
  FOC41_03115 [QGT70022.1]
GH140
  FOC41_02730 [QGT69955.1]
  FOC41_16545 [QGT72469.1]
GH141
  FOC41_02905 [QGT69987.1]
  FOC41_01190 [QGT69667.1]
GH143+GH142
  FOC41_02695 [QGT69949.1]
GH144
  FOC41_19645 [QGT73026.1]
  FOC41_16990 [QGT72546.1]
GH146
  FOC41_00240 [QGT69489.1]
  FOC41_01235 [QGT69676.1]
GH147
  FOC41_13455 [QGT71912.1]
  FOC41_24955 [QGT73999.1]
GH154
  FOC41_20095 [QGT73110.1]
  FOC41_00935 [QGT69618.1]
GH163
  FOC41_18450 [QGT72808.1]
  FOC41_02640 [QGT69939.1]
GH171
  FOC41_13100 [QGT71845.1]
GH172
  FOC41_16505 [QGT72462.1]
GH173
  FOC41_17065 [QGT74237.1]
  FOC41_17070 [QGT72561.1]
GH182
  FOC41_16150 [QGT72397.1]
GH195+GH43
  FOC41_11550 [QGT74177.1]
GHnc
  FOC41_06095 [QGT70561.1]
  FOC41_15825 [QGT74215.1]
GT1
  FOC41_06435 [QGT70626.1]
  FOC41_09610 [QGT71211.1]
  FOC41_00640 [QGT69563.1]
  FOC41_06430 [QGT70625.1]
GT2
  FOC41_25060 [QGT74017.1]
  FOC41_18460 [QGT72810.1]
  FOC41_13190 [QGT74193.1]
  FOC41_18865 [QGT72887.1]
  FOC41_19945 [QGT73081.1]
  FOC41_25040 [QGT74013.1]
  FOC41_18840 [QGT72882.1]
  FOC41_18850 [QGT72884.1]
  FOC41_01370 [QGT69701.1]
  FOC41_02165 [QGT69847.1]
  FOC41_02225 [QGT69859.1]
  FOC41_00715 [QGT69576.1]
  FOC41_01455 [QGT69716.1]
  FOC41_18815 [QGT72877.1]
  FOC41_01405 [QGT69708.1]
  FOC41_02140 [QGT69842.1]
  FOC41_21475 [QGT73364.1]
  FOC41_18810 [QGT72876.1]
  FOC41_05305 [QGT70418.1]
  FOC41_02130 [QGT69840.1]
  FOC41_18915 [QGT72894.1]
  FOC41_01460 [QGT69717.1]
  FOC41_16315 [QGT72428.1]
  FOC41_02220 [QGT69858.1]
  FOC41_24535 [QGT73925.1]
  FOC41_08955 [QGT71094.1]
  FOC41_20150 [QGT73120.1]
GT2+GTnc
  FOC41_18825 [QGT72879.1]
GT3
  FOC41_07730 [QGT70867.1]
GT4
  FOC41_02145 [QGT69843.1]
  FOC41_06450 [QGT70629.1]
  FOC41_16305 [QGT72426.1]
  FOC41_25050 [QGT74015.1]
  FOC41_06480 [QGT70635.1]
  FOC41_06810 [QGT70694.1]
  FOC41_18790 [QGT72872.1]
  FOC41_01440 [QGT69714.1]
  FOC41_18770 [QGT72868.1]
  FOC41_08045 [QGT70919.1]
  FOC41_05350 [QGT70427.1]
  FOC41_02215 [QGT69857.1]
  FOC41_05315 [QGT70420.1]
  FOC41_25035 [QGT74012.1]
  FOC41_08855 [QGT71074.1]
  FOC41_16310 [QGT72427.1]
  FOC41_06455 [QGT70630.1]
  FOC41_25055 [QGT74016.1]
  FOC41_00675 (fragment) [QGT69569.1]
  FOC41_23155 [QGT73668.1]
  FOC41_01400 [QGT69707.1]
  FOC41_05355 [QGT70428.1]
  FOC41_08025 [QGT70916.1]
  FOC41_01445 [QGT69715.1]
GT5
  FOC41_23170 (fragment) [QGT73671.1]
GT8
  FOC41_08940 [QGT71091.1]
GT9
  FOC41_18775 [QGT72869.1]
GT11
  FOC41_08945 [QGT71092.1]
GT19
  FOC41_21845 (LpxB) [QGT73433.1]
GT20
  FOC41_14145 [QGT72038.1]
GT26
  FOC41_06785 [QGT70689.1]
  FOC41_08875 [QGT71078.1]
GT28
  FOC41_19220 (MurG) [QGT74265.1]
GT30
  FOC41_15315 [QGT72247.1]
GT32
  FOC41_01425 [QGT69711.1]
GT35
  FOC41_13805 (GlgP) [QGT71977.1]
  FOC41_07725 (GlgP) [QGT70866.1]
GT51
  FOC41_00375 (PbpC) [QGT69514.1]
  FOC41_05265 [QGT70412.1]
  FOC41_02080 (MtgA) [QGT69831.1]
  FOC41_14575 [QGT72117.1]
GT101
  FOC41_02155 [QGT69845.1]
GT119
  FOC41_20875 [QGT73257.1]
  FOC41_19225 [QGT72953.1]
GTnc
  FOC41_05330 [QGT70423.1]
  FOC41_09780 [QGT71240.1]
  FOC41_16290 [QGT72424.1]
  FOC41_06800 [QGT70692.1]
  FOC41_18765 [QGT72867.1]
  FOC41_02170 [QGT69848.1]
  FOC41_18845 [QGT72883.1]
PL1
  FOC41_22615 [QGT73567.1]
  FOC41_02680 [QGT69947.1]
  FOC41_03130 [QGT70025.1]
  FOC41_22240 [QGT73502.1]
  FOC41_22295 [QGT73513.1]
  FOC41_22245 [QGT73503.1]
  FOC41_22235 [QGT73501.1]
  FOC41_20495 [QGT73184.1]
  FOC41_22280 [QGT73510.1]
PL8
  FOC41_18675 [QGT72850.1]
  FOC41_18480 [QGT72814.1]
PL10
  FOC41_13635 (PelA) [QGT71946.1]
PL11
  FOC41_22560 [QGT73559.1]
  FOC41_16840 [QGT72521.1]
  FOC41_16890 [QGT72530.1]
  FOC41_22580 [QGT73561.1]
PL12
  FOC41_24860 [QGT73981.1]
  FOC41_24885 [QGT73986.1]
PL13
  FOC41_24970 [QGT74002.1]
PL15
  FOC41_21150 [QGT73302.1]
  FOC41_21130 [QGT73298.1]
  FOC41_24835 [QGT74330.1]
PL26
  FOC41_22565 [QGT73560.1]
PL27
  FOC41_00770 [QGT69587.1]
PL29
  FOC41_18710 [QGT72857.1]
PL33
  FOC41_23800 [QGT73788.1]
PL35
  FOC41_23485 [QGT73728.1]
  FOC41_17475 [QGT72631.1]
  FOC41_17470 [QGT72630.1]
PL40
  FOC41_00115 [QGT69465.1]
  FOC41_23735 [QGT73775.1]
PL42
  neuraminidase [QGT73112.1]
CE4
  FOC41_17825 [QGT72694.1]
  FOC41_21495 [QGT74288.1]
CE6+CBM48+CEnc
  FOC41_19890 [QGT73071.1]
CE7
  FOC41_14650 [QGT72132.1]
  FOC41_20475 [QGT74281.1]
  FOC41_15995 [QGT72368.1]
CE8
  FOC41_20525 [QGT73190.1]
  FOC41_22220 [QGT73499.1]
  FOC41_22250 [QGT73504.1]
  FOC41_22320 [QGT73517.1]
  FOC41_20500 [QGT73185.1]
CE9
  FOC41_05780 (NagA) [QGT70505.1]
  FOC41_19725 (NagA) [QGT73039.1]
  FOC41_05785 (NagA) [QGT70506.1]
CE11
  FOC41_22840 [QGT73610.1]
CE12
  FOC41_22465 [QGT73543.1]
CE12+CE12
  FOC41_22570 [QGT74306.1]
CE12+CE8
  FOC41_22225 [QGT74299.1]
CE19
  FOC41_02710 [QGT69951.1]
CE20
  FOC41_11540 [QGT71560.1]
  FOC41_10955 [QGT71451.1]
  FOC41_16570 [QGT74226.1]
  FOC41_19915 [QGT73076.1]
  FOC41_01725 [QGT69765.1]
  FOC41_17340 [QGT72606.1]
  FOC41_17455 [QGT72627.1]
  FOC41_03110 [QGT70021.1]
CE20+GH105
  FOC41_22610 [QGT73566.1]
CEnc
  FOC41_16830 [QGT72519.1]
  FOC41_20660 [QGT73217.1]
CEnc+CBM88+CBM88+CBM88
  FOC41_18190 [QGT72758.1]
CBM6
  FOC41_00150 [QGT69471.1]
CBM6+GH43+CBM6+CBM6
  FOC41_11470 [QGT71548.1]
CBM20+CBM20+GH77
  FOC41_13170 [QGT71859.1]
CBM32
  FOC41_18200 [QGT72760.1]
  FOC41_14340 [QGT72072.1]
CBM50
  FOC41_03395 [QGT70075.1]
  FOC41_21355 [QGT73342.1]
CBM50+CBM50+CBM50
  FOC41_06595 [QGT70655.1]
CBM61+GH53
  FOC41_13485 [QGT71918.1]
CBM62
  FOC41_22715 [QGT73586.1]
CBM93+GH33
  FOC41_01770 [QGT69773.1]
CBM98+CBM48+GH13
  FOC41_20210 [QGT73132.1]
CBMnc
  FOC41_11505 [QGT71555.1]